# Photosynthesis > photophosphorylation > chlororespiration > NADH dehydrogenase-like (NDH) complex > electron donor-binding subcomplex E > component NdhS

Organism: Solanum tuberosum
Source: MapMan bin assignment (PLAZA 5.0)

Genes assigned to this bin (1):
- LOC102584581 (NAD(P)H-quinone oxidoreductase subunit S, chloroplastic)

Identifier: 1.1.8.1.5.1
Parent bin: Photosynthesis > photophosphorylation > chlororespiration > NADH dehydrogenase-like (NDH) complex > electron donor-binding subcomplex E
